sporopollenin precursors biosynthesis

Organism: Brassica rapa FPsc
Source: Brapa_FPscCyc table of 20180702 (computationally predicted pathway/genome database)

Identifier: PWY-6733
Synonyms: sporopollenin monomer biosynthesis
Pathway class: Metabolic Clusters; Plant Cell Structures
Evidence in the reference record: experimental
References: PMID 21193572

Summary (from the reference record of this pathway):
Sporopollenin is a complex polymer that constitutes the outer (exine) layer of spores and pollen wall. The sporopollenin polymer confers on the exine physical strength, chemical inertness and elasticity. The chemical composition of sporopollenin remains poorly characterized due to its extreme resistance to chemical and biological degradations. However limited data indicates the presence of aliphatic polyhydroxy compounds and phenolic hydroxyl groups [PMID 14713155]. Several genes and their encoded enzymes involved in sporopollenin biosynthesis have been identified in the recent years [PMID 21193572, 19700560, 21193570, 17496121, 19218397]. The genetic and biochemical data further suggest that sporopollenin components include hydroxylated fatty acids and their derived tetraketide α-pyrones. The sporopollenin components are presumably coupled with ester and ether linkages. Nonetheless, the exact chemical nature of the sporopollenin polymer and its components still remains to be elucidated. For example, although in vitro enzyme characterization supports the presence of tetraketide α-pyrones but their occurrence in Arabidopsis has not been reported. CYP704B1, CYP703A2, ACOS5, PKSA, PKSB, TKPR1 and TKPR2 are tightly co-expressed.

Reaction steps:
1. lauroyl-CoA + H2O => H+ + laurate + coenzyme A (EC 3.1.2.2; RXN-9627)
   enzyme: palmitoyl-CoA hydrolase, encoded by Brara.J00243, Brara.I00398, Brara.H03057, Brara.H00178, Brara.E01342, Brara.D01839, Brara.D00117, Brara.A03073
   enzyme: lauroyl-CoA thioesterase, encoded by Brara.J00026, Brara.C02904, Brara.B02560
2. laurate + NADPH + dioxygen + H+ => 7-hydroxylaurate + NADP+ + H2O (EC 1.14.13.206; RXN-12186)
   enzyme: laurate 7-monooxygenase, encoded by Brara.I05602, Brara.J00056
3. coenzyme A + 7-hydroxylaurate + ATP => 7-hydroxylauroyl-CoA + diphosphate + AMP (EC 6.2.1.3; RXN-12184)
   enzyme: 7-hydroxylauroyl-CoA synthetase, encoded by Brara.I01196
   enzyme: long-chain-fatty-acid--CoA ligase, encoded by Brara.K01290, Brara.F01464, Brara.E02478, Brara.B01633, Brara.A03665, Brara.F02856, Brara.E03323, Brara.C03135
4. 7-hydroxylauroyl-CoA + 3 malonyl-CoA + 2 H+ => 2-(8-hydroxy-2-oxotridecyl)-6-oxopyran-4-olate + 3 CO2 + 4 coenzyme A (RXN-16407)
   enzyme: enzyme, encoded by Brara.K00323, Brara.H01173, Brara.D02317, Brara.C02477, Brara.A00340
5. 2-(8-hydroxy-2-oxotridecyl)-6-oxopyran-4-olate + NADPH + H+ => 2-(2,8-dihydroxytridecyl)-6-oxopyran-4-olate + NADP+ (EC 1.1.1; RXN-16406)
   enzyme: enzyme, encoded by Brara.J02085, Brara.I03087, Brara.I03086, Brara.H01651, Brara.G02797, Brara.A00291
6. 7-hydroxylauroyl-CoA + 2 NADPH + 2 H+ => dodecane-1,7-diol + coenzyme A + 2 NADP+ (EC 1.2.1.84; RXN-16408)
   no enzyme is linked to this step in the database
   follows step 3
7. stearoyl-CoA + H2O => H+ + stearate + coenzyme A (EC 3.1.2.2; RXN-9624)
   enzyme: palmitoyl-CoA hydrolase, encoded by Brara.J00243, Brara.I00398, Brara.H03057, Brara.H00178, Brara.E01342, Brara.D01839, Brara.D00117, Brara.A03073
   enzyme: stearoyl-CoA thioesterase, encoded by Brara.J00026, Brara.C02904, Brara.B02560
8. stearate + dioxygen + a reduced [NADPH-hemoprotein reductase] => 18-hydroxystearate + an oxidized [NADPH-hemoprotein reductase] + H2O (EC 1.14.14.80; RXN-16399)
   enzyme: long-chain fatty acid omega-monooxygenase, encoded by Brara.G02879
9. 18-hydroxystearate + coenzyme A + ATP => 18-hydroxystearoyl-CoA + diphosphate + AMP (EC 6.2.1.3; RXN-16401)
   enzyme: long-chain-fatty-acid--CoA ligase, encoded by Brara.I02551, Brara.I01297, Brara.I01196, Brara.G02142, Brara.F02856, Brara.E03323, Brara.E02536, Brara.E01703, Brara.E00062, Brara.D02836, Brara.C04007, Brara.C03135, Brara.B02745, Brara.A03074, Brara.A01389, Brara.K01290, Brara.F01464, Brara.E02478, Brara.B01633, Brara.A03665
10. 18-hydroxystearoyl-CoA + 2 NADPH + 2 H+ => 1,18-octadecane-diol + coenzyme A + 2 NADP+ (EC 1.2.1.84; RXN-16405)
   enzyme: alcohol-forming fatty acyl-CoA reductase (NADPH), encoded by Brara.J01471, Brara.J01465, Brara.H01247, Brara.F02007, Brara.F01959, Brara.C01002, Brara.B00974, Brara.A00427
11. oleoyl-CoA + H2O => H+ + oleate + coenzyme A (EC 3.1.2.2; RXN-9666)
   enzyme: palmitoyl-CoA hydrolase, encoded by Brara.J00243, Brara.I00398, Brara.H03057, Brara.H00178, Brara.E01342, Brara.D01839, Brara.D00117, Brara.C02904, Brara.B02560, Brara.A03073
   enzyme: oleoyl-CoA thioesterase, encoded by Brara.J00026
12. oleate + dioxygen + a reduced [NADPH-hemoprotein reductase] => 18-hydroxyoleate + an oxidized [NADPH-hemoprotein reductase] + H2O (EC 1.14.14.80; RXN-16400)
   enzyme: long-chain fatty acid omega-monooxygenase, encoded by Brara.G02879
13. 18-hydroxyoleate + coenzyme A + ATP => 18-hydroxyoleoyl-CoA + diphosphate + AMP (EC 6.2.1.3; RXN-16402)
   enzyme: long-chain-fatty-acid--CoA ligase, encoded by Brara.I02551, Brara.I01297, Brara.I01196, Brara.G02142, Brara.F02856, Brara.E03323, Brara.E02536, Brara.E01703, Brara.E00062, Brara.D02836, Brara.C04007, Brara.C03135, Brara.B02745, Brara.A03074, Brara.A01389, Brara.K01290, Brara.F01464, Brara.E02478, Brara.B01633, Brara.A03665
14. 18-hydroxyoleoyl-CoA + 2 NADPH + 2 H+ => (9Z)-octadec-9-ene-1,18-diol + coenzyme A + 2 NADP+ (EC 1.2.1.84; RXN-16404)
   enzyme: alcohol-forming fatty acyl-CoA reductase (NADPH), encoded by Brara.J01471, Brara.J01465, Brara.H01247, Brara.F02007, Brara.F01959, Brara.C01002, Brara.B00974, Brara.A00427
15. palmitoyl-CoA + H2O => H+ + palmitate + coenzyme A (EC 3.1.2.2; PALMITOYL-COA-HYDROLASE-RXN)
   enzyme: palmitoyl-CoA thioesterase, encoded by Brara.B02525, Brara.C02626, Brara.I03564, Brara.I00398, Brara.D01839, Brara.J00026, Brara.C02904, Brara.B02560
   enzyme: palmitoyl-CoA hydrolase, encoded by Brara.J00243, Brara.H03057, Brara.H00178, Brara.E01342, Brara.D00117, Brara.A03073
16. palmitate + dioxygen + a reduced [NADPH-hemoprotein reductase] => 16-hydroxypalmitate + an oxidized [NADPH-hemoprotein reductase] + H2O (EC 1.14.14.80; RXN-16398)
   enzyme: long-chain fatty acid omega-monooxygenase, encoded by Brara.G02879
17. 16-hydroxypalmitate + coenzyme A + ATP => 16-hydroxypalmitoyl-CoA + diphosphate + AMP (EC 6.2.1.3; RXN-16389)
   enzyme: long-chain-fatty-acid--CoA ligase, encoded by Brara.I02551, Brara.I01297, Brara.I01196, Brara.G02142, Brara.F02856, Brara.E03323, Brara.E02536, Brara.E01703, Brara.E00062, Brara.D02836, Brara.C04007, Brara.C03135, Brara.B02745, Brara.A03074, Brara.A01389, Brara.K01290, Brara.F01464, Brara.E02478, Brara.B01633, Brara.A03665
18. 16-hydroxypalmitoyl-CoA + 2 NADPH + 2 H+ => 1,16-hexadecane-diol + coenzyme A + 2 NADP+ (EC 1.2.1.84; RXN-16403)
   enzyme: alcohol-forming fatty acyl-CoA reductase (NADPH), encoded by Brara.J01471, Brara.J01465, Brara.H01247, Brara.F02007, Brara.F01959, Brara.C01002, Brara.B00974, Brara.A00427

Genes (56): Brara.J00243, Brara.I00398, Brara.H03057, Brara.H00178, Brara.E01342, Brara.D01839, Brara.D00117, Brara.A03073, Brara.J00026, Brara.C02904, Brara.B02560, Brara.I05602, Brara.J00056, Brara.I01196, Brara.K01290, Brara.F01464, Brara.E02478, Brara.B01633, Brara.A03665, Brara.F02856, Brara.E03323, Brara.C03135, Brara.K00323, Brara.H01173, Brara.D02317, Brara.C02477, Brara.A00340, Brara.J02085, Brara.I03087, Brara.I03086, Brara.H01651, Brara.G02797, Brara.A00291, Brara.G02879, Brara.I02551, Brara.I01297, Brara.G02142, Brara.E02536, Brara.E01703, Brara.E00062, Brara.D02836, Brara.C04007, Brara.B02745, Brara.A03074, Brara.A01389, Brara.J01471, Brara.J01465, Brara.H01247, Brara.F02007, Brara.F01959, Brara.C01002, Brara.B00974, Brara.A00427, Brara.B02525, Brara.C02626, Brara.I03564
